Tricarboxylic acid cycle in Pseudomonas putida

Class: Carbohydrate metabolism. Proteins placed by automatic annotation (unreviewed entries).

Sub-pathway: succinate from succinyl-CoA (ligase route)
Step 1 of 1: succinate--CoA ligase (ADP-forming) (EC 6.2.1.5); succinate--CoA ligase (GDP-forming) (EC 6.2.1.4). Genes: sucD (KF715C_ch41340, A0A0P7CXX5), sucC (KF715C_ch41350, A0A166J566)
  succinate + ATP + CoA = succinyl-CoA + ADP + phosphate [RHEA:17661]
  GTP + succinate + CoA = succinyl-CoA + GDP + phosphate [RHEA:22120]

Sub-pathway: fumarate from succinate (eukaryal route)
Step 1 of 1: succinate dehydrogenase (EC 1.3.5.1). Genes: KF715C_ch41400 (A0A1L7NGY3)
  a quinone + succinate = fumarate + a quinol [RHEA:40523]

Sub-pathway: (S)-malate from fumarate
Step 1 of 1: fumarate hydratase (EC 4.2.1.2). Genes: fumC (Q9WWT7), fumC (KF715C_ch10590, A0A1L7N848), fumC (KF715C_ch14590, A0A1L7N9B3)
  (S)-malate = fumarate + H2O [RHEA:12460]

Sub-pathway: oxaloacetate from (S)-malate (quinone route)
Step 1 of 1: malate dehydrogenase (quinone) (EC 1.1.5.4). Genes: mqo (KF715C_ch8900, A0A1L7N7N3), mqo (KF715C_ch25190, A0A1L7NCE6), mqo (KF715C_ch45310, A0A1L7NI56)
  (S)-malate + a quinone = a quinol + oxaloacetate [RHEA:46012]

Sub-pathway: isocitrate from oxaloacetate
Step 1 of 2: citrate synthase (unknown stereospecificity) (EC 2.3.3.16); citrate (Si)-synthase (EC 2.3.3.1). Genes: KF715C_ch41430 (A0A166J5C3)
  oxaloacetate + acetyl-CoA + H2O = citrate + CoA + H(+) [RHEA:16845]
Step 1 of 2: citrate synthase (unknown stereospecificity) (EC 2.3.3.16); citrate (Si)-synthase (EC 2.3.3.1); 2-methylcitrate synthase (EC 2.3.3.5). Genes: KF715C_ch19990 (A0A1L7NAV7)
  oxaloacetate + acetyl-CoA + H2O = citrate + CoA + H(+) [RHEA:16845]
  propanoyl-CoA + oxaloacetate + H2O = (2S,3S)-2-methylcitrate + CoA + H(+) [RHEA:23780]
Step 2 of 2: aconitate hydratase (EC 4.2.1.3). Genes: KF715C_ch17520 (A0A1L7NA33)
  citrate = D-threo-isocitrate [RHEA:10336]
Step 2 of 2: aconitate hydratase (EC 4.2.1.3); 2-methylisocitrate dehydratase (EC 4.2.1.99). Genes: KF715C_ch20030 (A0A1L7NAU2)
  citrate = D-threo-isocitrate [RHEA:10336]
  (2S,3R)-3-hydroxybutane-1,2,3-tricarboxylate = 2-methyl-cis-aconitate + H2O [RHEA:17941]

Not placed at a step:
Other members. Genes: KF715C_ch41410 (A0A059UV45)
